Protoporphyrin-IX biosynthesis in Streptomyces sedi

Class: Porphyrin-containing compound metabolism. Proteins placed by automatic annotation (unreviewed entries).

Sub-pathway: 5-aminolevulinate from L-glutamyl-tRNA(Glu)
Step 1 of 2: glutamyl-tRNA reductase (EC 1.2.1.70). Genes: hemA (FH715_17500, A0A5C4UXN0)
  (S)-4-amino-5-oxopentanoate + tRNA(Glu) + NADP(+) = L-glutamyl-tRNA(Glu) + NADPH + H(+) [RHEA:12344]
Step 2 of 2: glutamate-1-semialdehyde 2,1-aminomutase (EC 5.4.3.8). Genes: hemL (FH715_17610, A0A5C4UXG0)
  (S)-4-amino-5-oxopentanoate = 5-aminolevulinate [RHEA:14265]

Sub-pathway: coproporphyrinogen-III from 5-aminolevulinate
Step 1 of 4: porphobilinogen synthase (EC 4.2.1.24). Genes: hemB (FH715_17515, A0A5C4UZ70)
  2 5-aminolevulinate = porphobilinogen + 2 H2O + H(+) [RHEA:24064]
Step 4 of 4: uroporphyrinogen decarboxylase (EC 4.1.1.37). Genes: hemE (FH715_09005, A0A5C4V745)
  uroporphyrinogen III + 4 H(+) = coproporphyrinogen III + 4 CO2 [RHEA:19865]
